# Adipocytokine signaling pathway - Emys orbicularis (European pond turtle)
KEGG pathway eob04920
Organism: Emys orbicularis (European pond turtle) (Eukaryotes > Animals > Reptiles > Testudines)
Derived from the reference map by orthology, which does not show that the pathway is active here.
Only part of this genome's gene assignments is listed here.
Class: Organismal Systems > Endocrine system

Increased adipocyte volume and number are positively correlated with leptin production, and negatively correlated with production of adiponectin. Leptin is an important regulator of energy intake and metabolic rate primarily by acting at hypothalamic nuclei. Leptin exerts its anorectic effects by modulating the levels of neuropeptides such as NPY, AGRP, and alpha-MSH. This leptin action is through the JAK kinase, STAT3 phosphorylation, and nuclear transcriptional effect. Adiponectin lowers plasma glucose and FFAs. These effects are partly accounted for by adiponectin-induced AMPK activation, which in turn stimulates skeletal muscle fatty acid oxidation and glucose uptake. Furthermore, activation of AMPK by adiponectin suppresses endogenous glucose production, concomitantly with inhibition of PEPCK and G6Pase expression. The proinflammatory cytokine TNFalpha has been implicated as a link between obesity and insulin resistance. TNFalpha interferes with early steps of insulin signaling. Several data have shown that TNFalpha inhibits IRS1 tyrosine phosphorylation by promoting its serine phosphorylation. Among the serine/threonine kinases activated by TNFalpha, JNK, mTOR and IKK have been shown to be involved in this phosphorylation.

Interactions and regulation (reference wiring, genes placed by orthology)
- TRADD activates TRAF2.
- TRAF2 indirectly activates MTOR, MAPK10/MAPK8/MAPK9 and CHUK/IKBKB.
- MTOR inhibits IRS1/IRS4/IRS2.
- CHUK/IKBKB phosphorylates NFKBIA.
- CHUK/IKBKB inhibits IRS1/IRS4/IRS2 by phosphorylation.
- MAPK10/MAPK8/MAPK9 inhibits IRS1/IRS4/IRS2 by phosphorylation.
- NFKB1 dissociates from NFKBIA.
- NFKB1 induces expression of SOCS3/135893269 [SOCS3].
- SOCS3/135893269 [SOCS3] inhibits IRS1/IRS4/IRS2 and JAK2.
- JAK2 activates STAT3 and PTPN11/135893424 [PTPN11] by phosphorylation.
- STAT3 induces expression of SOCS3/135893269 [SOCS3], POMC and CPT1A/CPT1B.
- STAT3 represses expression of PPARGC1A, AGRP and NPY.
- CPT1A/CPT1B is linked to ACSL1 group (ACSL1, ACSL5, ACSL6, ACSL4, ACSL3) via Acyl-CoA.
- ACSL1 group is linked to Fatty acid (relation type not given).
- PRKCQ activates CHUK/IKBKB and MAPK10/MAPK8/MAPK9.
- PRKCQ is linked to Diacylglycerol (relation type not given).
- AKT3/AKT1/AKT2 is linked to N-Acylsphingosine (relation type not given).
- CD36 is linked to Fatty acid (relation type not given).
- ADIPOR1/ADIPOR2/135894960 [ADIPOR] indirectly activates PPARA.
- ADIPOR1/ADIPOR2/135894960 [ADIPOR] binds APPL1.
- PPARA induces expression of CPT1A/CPT1B.
- PPARA is linked to Long-chain fatty acid (relation type not given).
- STK11 activates PRKAA1 group (PRKAA1, PRKAA2, PRKAB2, PRKAB1, PRKAG2, PRKAG1) by phosphorylation.
- PRKAA1 group indirectly activates SLC2A1.
- PRKAA1 group indirectly inhibits PCK1.
- PRKAA1 group inhibits ACACB by phosphorylation.
- ACACB is linked to CPT1A/CPT1B via Malonyl-CoA.
- RXRA/RXRG is linked to 9-cis-Retinoic acid (relation type not given).

Genes
- PCK1 (135886834): phosphoenolpyruvate carboxykinase (GTP) [K01596; EC 4.1.1.32]
- ACSL1 (135879369): long-chain-fatty-acid---CoA ligase [K01897; EC 6.2.1.3]
- ACSL5 (135880774): long-chain-fatty-acid---CoA ligase [K01897; EC 6.2.1.3]
- ACSL6 (135883153): long-chain-fatty-acid---CoA ligase [K01897; EC 6.2.1.3]
- ACSL4 (135883651): long-chain-fatty-acid---CoA ligase [K01897; EC 6.2.1.3]
- ACSL3 (135884074): long-chain-fatty-acid---CoA ligase [K01897; EC 6.2.1.3]
- ACACB (135890382): acetyl-CoA carboxylase / biotin carboxylase 2 [K01946; EC 6.4.1.2, 6.3.4.14, 2.1.3.15]
- NFKB1 (135879042): nuclear factor NF-kappa-B p105 subunit [K02580]
- TRADD (135889025): tumor necrosis factor receptor type 1-associated DEATH domain protein [K03171]
- TRAF2 (135891289): TNF receptor-associated factor 2 [K03173; EC 2.3.2.27]
- MAPK10 (135878888): mitogen-activated protein kinase 8/9/10 (c-Jun N-terminal kinase) [K04440; EC 2.7.11.24]
- MAPK8 (135881756): mitogen-activated protein kinase 8/9/10 (c-Jun N-terminal kinase) [K04440; EC 2.7.11.24]
- MAPK9 (135882642): mitogen-activated protein kinase 8/9/10 (c-Jun N-terminal kinase) [K04440; EC 2.7.11.24]
- JAK2 (135880166): Janus kinase 2 [K04447; EC 2.7.10.2]
- AKT3 (135875825): RAC serine/threonine-protein kinase [K04456; EC 2.7.11.1]
- AKT1 (135878759): RAC serine/threonine-protein kinase [K04456; EC 2.7.11.1]
- AKT2 (135892956): RAC serine/threonine-protein kinase [K04456; EC 2.7.11.1]
- CHUK (135881816): inhibitor of nuclear factor kappa-B kinase subunit alpha [K04467; EC 2.7.11.10]
- STAT3 (135894562): signal transducer and activator of transcription 3 [K04692]
- SOCS3 (135888322): suppressor of cytokine signaling 3 [K04696]
- 135893269: suppressor of cytokine signaling 3 [K04696]
- NFKBIA (135877263): NF-kappa-B inhibitor alpha [K04734]
- POMC (135875779): proopiomelanocortin [K05228]
- AGRP (135889023): agouti related protein [K05231]
- NPY (135874840): neuropeptide Y [K05232]
- CD36 (135889045): CD36 antigen [K06259]
- IRS4 (135883386): insulin receptor substrate 2 [K07187]
- IRS2 (135885722): insulin receptor substrate 2 [K07187]
- PRKAA1 (135880055): 5'-AMP-activated protein kinase, catalytic alpha subunit [K07198; EC 2.7.11.31]
- PRKAA2 (135882487): 5'-AMP-activated protein kinase, catalytic alpha subunit [K07198; EC 2.7.11.31]
- PRKAB2 (135883086): 5'-AMP-activated protein kinase, regulatory beta subunit [K07199]
- PRKAB1 (135890246): 5'-AMP-activated protein kinase, regulatory beta subunit [K07199]
- PRKAG2 (135875027): 5'-AMP-activated protein kinase, regulatory gamma subunit [K07200]
- PRKAG1 (135891562): 5'-AMP-activated protein kinase, regulatory gamma subunit [K07200]
- PPARGC1A (135879396): alpha peroxisome proliferator-activated receptor gamma coactivator 1-alpha [K07202]
- MTOR (135893583): serine/threonine-protein kinase mTOR [K07203; EC 2.7.11.1]
- IKBKB (135874368): inhibitor of nuclear factor kappa-B kinase subunit beta [K07209; EC 2.7.11.10]
- PTPN11 (135890204): tyrosine-protein phosphatase non-receptor type 11 [K07293; EC 3.1.3.48]
- 135893424: tyrosine-protein phosphatase non-receptor type 11 [K07293; EC 3.1.3.48]
- PPARA (135875651): peroxisome proliferator-activated receptor alpha [K07294]
- ADIPOR1 (135877011): adiponectin receptor [K07297]
- ADIPOR2 (135888738): adiponectin receptor [K07297]
- 135894960: adiponectin receptor [K07297]
- STK11 (135894138): serine/threonine-protein kinase 11 [K07298; EC 2.7.11.1]
- SLC2A1 (135893389): MFS transporter, SP family, solute carrier family 2 (facilitated glucose transporter), member 1 [K07299]
- RXRA (135891218): retinoid X receptor alpha [K08524]
- RXRG (135882327): retinoid X receptor gamma [K08526]
- APPL1 (135881016): DCC-interacting protein 13 alpha [K08733]
- CPT1A (135878709): carnitine O-palmitoyltransferase 1, liver isoform [K08765; EC 2.3.1.21]
- IRS1 (135883829): insulin receptor substrate 1 [K16172]
- PRKCQ (135876596): novel protein kinase C theta type [K18052; EC 2.7.11.13]
- CPT1B (135876189): carnitine O-palmitoyltransferase 1, muscle isoform [K19523; EC 2.3.1.21]
